Citric Acid Cycle in Bacillus ligniniphilus L1
Subsystem of EMBL GEMs Bacillus ligniniphilus L1, a genome-scale metabolic model of Bacillus ligniniphilus L1. It holds 9 reactions and 15 genes.
The model file names no subsystems; reactions are grouped by the subsystem or pathway that their identifiers have in BiGG, VMH, KEGG or MetaCyc, so a group may be only a fragment of its pathway.

- Fumarate + H2O ⇌ L-Malate in the cytosol. Fumarase (EC 4.2.1.2), encoded by WP_017728290.1 or WP_017729001.1.
- L-Malate + NAD+ ⇌ H+ + NADH + Oxaloacetate in the cytosol. Malate dehydrogenase (EC 1.1.1.37), encoded by WP_017726613.1.
- Acetyl-CoA + H2O + Oxaloacetate → Citrate + CoA + H+ in the cytosol. Citrate synthase (EC 2.3.3.3), encoded by WP_017726611.1.
- Citrate ⇌ Isocitrate in the cytosol. Aconitase (EC 4.2.1.3), encoded by WP_017727460.1.
- Isocitrate + NADP+ ⇌ 2-Oxoglutarate + CO2 + NADPH in the cytosol. Isocitrate dehydrogenase (NADP) (EC 1.1.1.42), encoded by WP_017726612.1.
- 2-Oxoglutarate + CoA + NAD+ → CO2 + NADH + Succinyl-CoA in the cytosol. 2-Oxogluterate dehydrogenase (EC 2.3.1.61), encoded by WP_017727128.1 and WP_017727598.1 and WP_017727599.1.
- ATP + CoA + Succinate ⇌ ADP + Phosphate + Succinyl-CoA in the cytosol. Succinyl-CoA synthetase (ADP-forming) (EC 6.2.1.5), encoded by WP_017727295.1 and WP_026105035.1.
- L-Malate + Ubiquinone-8 → Oxaloacetate + Ubiquinol-8 in the cytosol. Malate dehydrogenase (ubiquinone 8 as acceptor), encoded by WP_017725841.1.
- FADH2 + Fumarate → FAD + Succinate in the cytosol. Succinate dehydrogenase (EC 1.3.5.1), encoded by WP_017726666.1 and WP_017726667.1 and WP_017726668.1.